Phosphatidylglycerol biosynthesis in Ferrimonas aestuarii

Class: Phospholipid metabolism. Proteins placed by automatic annotation (unreviewed entries).

Sub-pathway: phosphatidylglycerol from CDP-diacylglycerol
Step 2 of 2: phosphatidylglycerophosphatase (EC 3.1.3.27). Genes: FCL42_09480 (A0A4U1BR73)
  a 1,2-diacyl-sn-glycero-3-phospho-(1'-sn-glycero-3'-phosphate) + H2O = a 1,2-diacyl-sn-glycero-3-phospho-(1'-sn-glycerol) + phosphate [RHEA:33751]
